One subsystem of AGORA2 Bacteroides xylanisolvens ERR1022297, a genome-scale metabolic model of Bacteroides xylanisolvens ERR1022297, version 2.01: 13 reactions and 19 genes.

1. Amylomaltase (maltotriose), EC 2.4.1.25
   Maltose + maltotriose -> D-glucose + Maltotetraose  (cytosol)
   Genes: ERR1022297.contigs.RAST.CDS.6610
   MetaNetX MNXR94163

2. beta-glucosidase (methyl-alpha-D-glucoside), EC 3.2.1.21
   H2O + alpha-Methyl-D-glucoside <-> D-glucose + methanol  (cytosol)
   Genes: ERR1022297.contigs.RAST.CDS.1652 or ERR1022297.contigs.RAST.CDS.2776 or ERR1022297.contigs.RAST.CDS.6285 or ERR1022297.contigs.RAST.CDS.5599 or ERR1022297.contigs.RAST.CDS.3925 or ERR1022297.contigs.RAST.CDS.6812 or ERR1022297.contigs.RAST.CDS.551 or ERR1022297.contigs.RAST.CDS.6109 or ERR1022297.contigs.RAST.CDS.5462 or ERR1022297.contigs.RAST.CDS.6811
   MetaNetX MNXR94312

3. beta-glucosidase, EC 3.2.1.21
   H2O + beta-Methylglucoside <-> D-glucose + methanol  (cytosol)
   Genes: ERR1022297.contigs.RAST.CDS.6109 or ERR1022297.contigs.RAST.CDS.5462 or ERR1022297.contigs.RAST.CDS.6811 or ERR1022297.contigs.RAST.CDS.3925 or ERR1022297.contigs.RAST.CDS.6812 or ERR1022297.contigs.RAST.CDS.551 or ERR1022297.contigs.RAST.CDS.1652 or ERR1022297.contigs.RAST.CDS.2776 or ERR1022297.contigs.RAST.CDS.6285 or ERR1022297.contigs.RAST.CDS.5599
   MetaNetX MNXR94313

4. Amylomaltase (maltotetraose), EC 2.4.1.25
   Maltose + Maltotetraose -> D-glucose + maltopentaose  (cytosol)
   Genes: ERR1022297.contigs.RAST.CDS.6610
   MetaNetX MNXR94164

5. Amylomaltase (maltopentaose), EC 2.4.1.25
   Maltose + maltopentaose -> D-glucose + Maltohexaose  (cytosol)
   Genes: ERR1022297.contigs.RAST.CDS.6610
   MetaNetX MNXR94165

6. Amylomaltase (maltohexaose), EC 2.4.1.25
   Maltose + Maltohexaose -> D-glucose + maltoheptaose  (cytosol)
   Genes: ERR1022297.contigs.RAST.CDS.6610
   MetaNetX MNXR94166

7. 1,4-beta-D-Glucan glucohydrolase, EC 3.2.1.21
   cellobiose + H2O -> 2 D-glucose  (cytosol)
   Genes: ERR1022297.contigs.RAST.CDS.1652 or ERR1022297.contigs.RAST.CDS.5599 or ERR1022297.contigs.RAST.CDS.2776 or ERR1022297.contigs.RAST.CDS.6285 or ERR1022297.contigs.RAST.CDS.6812 or ERR1022297.contigs.RAST.CDS.3925 or ERR1022297.contigs.RAST.CDS.551 or ERR1022297.contigs.RAST.CDS.6811 or ERR1022297.contigs.RAST.CDS.6109 or ERR1022297.contigs.RAST.CDS.5462
   MetaNetX MNXR6106

8. beta-fructofuranosidase, EC 3.2.1.26
   H2O + Sucrose 6-phosphate -> D-Fructose + D-Glucose 6-phosphate  (cytosol)
   MetaNetX MNXR82862

9. glycogen phosphorylase
   Glycogen + phosphate -> D-Glucose 1-phosphate  (cytosol)
   Genes: ERR1022297.contigs.RAST.CDS.249
   MetaNetX MNXR93939

10. Alpha-Glucosidase, EC 3.2.1.20
   H2O + Maltose -> 2 D-glucose  (cytosol)
   Genes: ERR1022297.contigs.RAST.CDS.367 or ERR1022297.contigs.RAST.CDS.4402 or ERR1022297.contigs.RAST.CDS.2731 or ERR1022297.contigs.RAST.CDS.5546 or ERR1022297.contigs.RAST.CDS.3093
   KEGG R00028; MetaNetX MNXR101350

11. maltose-6-phosphate hydrolase, EC 3.2.1.122
   H2O + Maltose 6-phosphate -> D-Glucose 6-phosphate + D-glucose  (cytosol)
   MetaNetX MNXR93691

12. maltose O-acetyltransferase, EC 2.3.1.79
   Acetyl-CoA + Maltose <-> Acetyl-maltose + CoA  (cytosol)
   Genes: ERR1022297.contigs.RAST.CDS.2388 or ERR1022297.contigs.RAST.CDS.6563
   MetaNetX MNXR3392

13. trehalose-6-phosphate hydrolase, EC 3.2.1.93
   H2O + alpha,alpha-Trehalose 6-phosphate -> D-Glucose 6-phosphate + D-glucose  (cytosol)
   MetaNetX MNXR93690

Subsystem: Starch and sucrose metabolism